# miR-342 (seed CUCACAC)

Organism: Pan troglodytes
Source: TargetScanHuman 8.0
Method: default predictions from seed matches in 3' UTRs; a lower score predicts stronger repression; sites lie in this species' sequence aligned to the human 3' UTR, and genes are matched by the human symbol

Members: ptr-miR-342 UCUCACACAGAAAUCGCACCCGU

Cumulative weighted context++ score -0.4 or lower (15):
- BTN2A1 (butyrophilin subfamily 2 member A1)
- CAMK2N1 (calcium/calmodulin dependent protein kinase II inhibitor 1)
- DDX49 (DEAD-box helicase 49)
- DTNBP1 (dystrobrevin binding protein 1)
- EPC1 (enhancer of polycomb homolog 1)
- GXYLT1 (glucoside xylosyltransferase 1)
- ID4 (inhibitor of DNA binding 4)
- KDM6B (lysine demethylase 6B)
- MRFAP1 (Morf4 family associated protein 1)
- NEURL1B (neuralized E3 ubiquitin protein ligase 1B)
- OSER1 (oxidative stress responsive serine rich 1)
- RGS4 (regulator of G protein signaling 4)
- TASOR (transcription activation suppressor)
- UBE2D2 (ubiquitin conjugating enzyme E2 D2)
- WBP1L (WW domain binding protein 1 like)

Score from -0.4 to -0.2 (61):
PRIMA1, AFP, HDDC2, C10orf35, INHBA, IRF1, FRMD3, UBE2L3, NBEA, SOX6, PDGFRA, NDUFA11, YARS2, EP300, CLEC7A, SPOCK2, KCNA4, SLC16A1, NKX2-2, USP13, FAM53C, MMS19, ISL2, NRF1, MTDH,
GOLM1, PIWIL2, PAOX, UQCC1, METTL21A, PKDCC, CTBP2, AKIRIN1, SAMD7, RASAL2, VSIG8, TBX18, LOC454345, TXK, BCL2L1, CA12, FUT8, MSANTD3, DUSP6, TBR1, GID8, P4HA2, PGRMC2, FOXQ1, DDX50,
EDA, LMX1A, AP2M1, LRP8, XKRX, PMF1-BGLAP, TFDP2, LRRC57, CASP2, RP11-644F5.10, WDR77

Score weaker than -0.2, or not scored (235):
ITPRIPL2, EPN2, DLGAP4, INO80, UCN2, PDE3B, DNAJC6, WDR37, PAX7, DYRK2, SERPINE1, GPR75, GPC4, CCNT2, SORL1, SEC31B, AL161915.1, DRC5, LRRC4, NSD1, TMEM98, BMP2K, CYP26B1, FAM222A, TNPO3,
CFL2, POU3F1, SEPTIN11, ABRAXAS2, PLEKHM3, FOSL2, GMEB1, BSN, SLC41A2, NRIP3, EEA1, GRIN2D, DUSP16, HOXD9, NECTIN4, FBXO32, C2orf43, DNAJB14, KLHL24, XRCC5, JCAD, FZD5, RASSF4, PCIF1, MORC2,
PPFIA4, ZDHHC9, ANKRD52, BEND4, ZNF652, OPHN1, ITGB8, PLAA, FGF10, IPO9, OLFML2A, RSBN1, RPS6KA1, C22orf29, MBNL3, HIP1, CACNA1C, NEO1, FAHD2A, GRIN1, RGP1, SP8, SV2A, TANC2, KLHL18,
ABI2, DNM3, GOSR1, PIK3IP1, NKAP, NUCKS1, OTUD4, TBC1D1, THAP1, DCX, KPNA6, KMT2A, HSD17B8, PSMD12, CUX2, KMT2D, MMAB, GFRA1, YPEL1, RASSF1, LRRC15, GCNT3, HAT1, RP11-480I12.4, RAP2B,
BCLAF3, MLLT6, CD180, SARM1, UPF1, SH2B1, KCMF1, NDEL1, BHLHE41, INO80D, UBN1, ADGRG2, SLC5A3, EPM2AIP1, HYCC2, ZBTB5, PRKAA2, MYLK3, SETD7, SPRED3, NCOA7, WTIP, CAPN7, CELF1, ARHGAP44,
AFF1, GP5, METTL8, IFFO2, ARHGAP19-SLIT1, CNNM2, NCKAP1, HARS1, RBM20, RCC2, TRMT2A, MINK1, C19orf25, BCL2, ZZZ3, GLG1, PCDH17, C12orf68, PLEKHH2, KLF7, KCNE4, FIGN, SESTD1, TFEB, FXYD3,
AKT2, CHRM3, RMND5A, HUNK, ZNF226, TIA1, ANKRD17, SGMS2, EXT1, ZNRF3, GSPT1, ATXN1L, FAF1, FBXL3, RFX3, SLC39A13, LSAMP, ZNF641, ARHGEF4, CPSF7, ARMCX3, AGFG1, SAMD4A, RPRD1A, VKORC1L1,
TRMT6, FLNC, CAMKK2, CDK6, SNAP25, PYGB, CBX5, PDLIM2, AAMP, DSCAM, KAT7, MAGIX, EHF, CAVIN1, DMBX1, ATP5MC3, CCDC171, IPO5, YIPF2, ZFR, P2RX6, PSME3IP1, COLGALT2, POLH, DGCR2,
BMPR2, ZBTB26, NPEPPS, EDNRA, SMTNL2, ZFP69B, ZBTB4, PPP2R5E, CSK, SH2D4B, BTBD7, WDR5B, TACC1, TTBK2, ZIC4, CDYL2, KMT5B, MYORG, UBE2G1, MSI1, DDX3X, MDM4, EDC3, PAX5, CSF1,
KDM2A, TCF12, CEBPG, RAB3C, RASA1, FBXL20, MEX3A, SLC10A6, KLF13, FHDC1
